A KEGG organism pathway
Organism: Sarcophilus harrisii (Tasmanian devil) (Eukaryotes > Animals > Mammals > other Metatheria)
Genes are placed on KEGG's reference pathway by orthology. The organism may not use every step.

Interactions and regulation (reference wiring, genes placed by orthology):
  [Protein]-N(epsilon)-(carboxymethyl)lysine/[Protein]-N(epsilon)-(carboxyethyl)lysine/[Protein]-pyrraline activates AGER.
  AGER indirectly activates Hydrogen peroxide/Superoxide.
  AGER indirectly activates the complex of RAC1 + CYBB + 100932491 [CYBA] + NCF1 + NCF2 + NCF4.
  The complex of RAC1 + CYBB + 100932491 [CYBA] + NCF1 + NCF2 + NCF4 activates Hydrogen peroxide/Superoxide.
  Hydrogen peroxide/Superoxide indirectly activates SRC.
  SRC activates RAC1, CDC42 and HRAS group (HRAS, KRAS, NRAS, 100929168 [HRAS], 100927252 [KRAS], 100929426 [KRAS]).
  SRC indirectly activates JAK2.
  JAK2 activates STAT3 by phosphorylation.
  HRAS group activates MAPK1/MAPK3 and MAPK14 group (MAPK14, MAPK13, MAPK12, MAPK11).
  MAPK14 group indirectly activates NFKB1/RELA.
  NFKB1/RELA represses expression of NOS3 and BCL2.
  NFKB1/RELA activates SELE, SELP, ICAM1, VCAM1, 100918907 [CCL2], CXCL8, MMP1/MMP9/100934169 [MMP3], FAS, IL1B, IL6 and TNF.
  MAPK1/MAPK3 indirectly activates NFKB1/RELA.
  CDC42 activates MAP2K4/MAP2K7 and MAP2K3.
  MAP2K3 activates MAPK14 group by phosphorylation.
  MAP2K4/MAP2K7 activates MAPK9/MAPK10/MAPK8 by phosphorylation.
  MAPK9/MAPK10/MAPK8 activates FOS/JUN by phosphorylation.
  FOS/JUN induces expression of 100918907 [CCL2], ICAM1 and CXCL8.
  RAC1 activates MAP2K4/MAP2K7 and MAP2K3.
  ARHGEF1 activates MMP1 and RHOA.
  MMP1 activates RHOA.
  RHOA activates ROCK2.
  ROCK2 inhibits NOS3 by phosphorylation.
  PIK3CB group (PIK3CB, PIK3CA, PIK3CD, PIK3R1, PIK3R2, PIK3R3) activates Phosphatidylinositol-3,4,5-trisphosphate.
  Phosphatidylinositol-3,4,5-trisphosphate activates AKT3/AKT1/AKT2.
  AKT3/AKT1/AKT2 activates BCL2L1 and BCL2.
  AKT3/AKT1/AKT2 activates NOS3 by phosphorylation.
  AKT3/AKT1/AKT2 inhibits BAD by phosphorylation.
  PRKCA indirectly activates POU2F3/POU2F2/POU2F1.
  POU2F3/POU2F2/POU2F1 induces expression of CD40 and CD40LG.
  POU2F3/POU2F2/POU2F1 represses expression of 100927711 [CYP1A1] group (100927711 [CYP1A1], 100921692 [CYP2J], 100921949 [CYP2J], 100922209 [CYP2J], 100922468 [CYP2J], 100922742 [CYP2J], 100922989 [CYP2J], 116419008 [CYP2J]).
  MAPK9/MAPK10/MAPK8 indirectly inhibits SOD2.
  HSPD1 group (HSPD1, HSPA8, HSPA2, HSPA4, HSP90AB1, HSP90AA1, HSP90B1, 100923174 [HSPA1_6_8], 116419051 [HSPA1_6_8], 116423214 [HSPA1_6_8]) activates TLR2.
  TLR2 activates the complex of MYD88 + TIRAP.
  NCF1 indirectly activates Hydrogen peroxide/Superoxide.
  100934317 [LBP] binds CD14.
  CD14 activates TLR4.
  TLR4 activates the complex of MYD88 + TIRAP and TICAM2.
  TICAM2 activates TICAM1.
  TICAM1 activates the complex of TRAF3 + MIB2/MIB1.
  The complex of TRAF3 + MIB2/MIB1 activates TANK.
  TANK activates the complex of TBK1 + IKBKE.
  The complex of TBK1 + IKBKE activates 100933650 [IRF3] by phosphorylation.
  100933650 [IRF3] induces expression of 100914703 [IFNA] group (100914703 [IFNA], 100914965 [IFNA], 100920968 [IFNA], 116420987 [IFNA], 116420989 [IFNA], 100914443 [IFNB]).
  LY96 binds TLR4.
  MYD88 activates the complex of IRAK1 + TRAF6 + IRAK4.
  TRAF6 activates the complex of MAP3K7 + TAB1 + TAB2.
  MAP3K7 activates CHUK/IKBKB/IKBKG, MAP2K3 and MAP2K4/MAP2K7 by phosphorylation.
  CHUK/IKBKB/IKBKG phosphorylates NFKBIA.
  NFKB1/RELA induces expression of SELE, SELP, ICAM1, VCAM1, 100918907 [CCL2], CXCL8, MMP1/MMP9/100934169 [MMP3], FAS, IL1B, IL6 and TNF.
  CD36 binds LYN.
  LYN activates PTK2 and VAV3/VAV2/VAV1.
  VAV3/VAV2/VAV1 activates RAC1.
  RAC1 activates the complex of CYBB + 100932491 [CYBA] + NCF1 + NCF2 + NCF4.
  The complex of PPARG + RXRA/RXRB/RXRG induces expression of CD36 and PPARG.
  TLR2/TLR4/TLR6 activates the complex of MYD88 + TIRAP.
  TLR2/TLR4/TLR6 indirectly activates MAPK1/MAPK3.
  MAPK1/MAPK3 indirectly activates RAP1A/RAP1B.
  RAP1A/RAP1B activates RAC1.
  100932491 [CYBA] activates Hydrogen peroxide/Superoxide.
  Hydrogen peroxide/Superoxide indirectly activates NFKB1/RELA.
  NFKB1/RELA induces expression of 100918041 [CCL3] group (100918041 [CCL3], 100919171 [CCL3], 105750536 [CCL3], 111720949 [CCL3]), 100915440 [CXCL1_2_3], IL12A/IL12B and IL18/100919934 [IL18]/111719790 [IL18].
  MYD88 activates the complex of IRAK1 + TRAF6 + IRAK4.
  Calcium cation activates CAMK2D group (CAMK2D, CAMK2G, CAMK2B, CAMK2A).
  CAMK2D group indirectly activates Hydrogen peroxide.
  TRAF6 activates the complex of MAP3K7 + TAB1 + TAB2.
  The complex of MAP3K7 + TAB1 + TAB2 activates CHUK/IKBKB/IKBKG by phosphorylation.
  NFKBIA dissociates from NFKB1/RELA.
  HSPA5 inhibits ATF6, EIF2AK3 and ERN1.
  ERN1 activates TRAF2.
  TRAF2 activates MAP3K7, MAP3K5 and XBP1.
  MAP3K5 activates MAPK9/MAPK10/MAPK8 by phosphorylation.
  MAP3K7 indirectly activates NFKB1/RELA.
  EIF2AK3 activates EIF2S1.
  EIF2S1 activates ATF4.
  ATF4 induces expression of DDIT3.
  PYCARD/PYDC1 binds 100935043 [CASP1].
  100935043 [CASP1] activates 100935043 [CASP1].
  100935043 [CASP1] activates IL1B and IL18/100919934 [IL18]/111719790 [IL18].
  TNFSF10 activates 105749071 [TNFRSF10A_B].
  105749071 [TNFRSF10A_B] indirectly activates CASP8.
  CASP8 activates BID, CASP3/100922757 [CASP3] and CASP7.
  VLDLR activates PIK3CB group.
  Phosphatidylinositol-3,4,5-trisphosphate activates PDPK1 and PLCB3 group (PLCB3, PLCB2, PLCB4, PLCB1, PLCG1).
  PLCB3 group activates D-myo-Inositol 1,4,5-trisphosphate.
  PDPK1 activates AKT3/AKT1/AKT2.
  AKT3/AKT1/AKT2 inhibits GSK3B by phosphorylation.
  GSK3B inhibits NFATC1/NFATC2/NFATC3 by phosphorylation.
  Calcium cation binds CALM2 group (CALM2, CALML4, CALM1, CALM3, 105750699 [CALM], 116419081 [CALM], 116423459 [CALM], 116423460 [CALM]).
  CALM2 group activates PPP3CC group (PPP3CC, PPP3CB, PPP3CA, PPP3R1).
  PPP3CC group activates NFATC1/NFATC2/NFATC3 by dephosphorylation.
  TNF activates TNFRSF1A.
  TNFRSF1A indirectly activates CASP8.
  FASLG activates FAS.
  FAS indirectly activates CASP8.
  100919671 [CYC]/111721251 [CYC] activates CASP9.
  100919671 [CYC]/111721251 [CYC] binds APAF1.
  CASP9 activates CASP3/100922757 [CASP3] and CASP7.

Genes:
  APOB (100928086): apolipoprotein B-100 [K14462]
  APOA4 (100929055): apolipoprotein A-IV isoform X2 [K08760]
  APOA1 (100928796): apolipoprotein A-I [K08757]
  LDLR (100923750): low-density lipoprotein receptor isoform X1 [K12473]
  ARHGEF1 (105750075): LOW QUALITY PROTEIN: rho guanine nucleotide exchange factor 1 [K12330]
  MMP1 (100915062): interstitial collagenase [K01388; EC 3.4.24.7]
  RHOA (100921931): transforming protein RhoA [K04513]
  ROCK2 (100916865): rho-associated protein kinase 2 isoform X1 [K17388; EC 2.7.11.39]
  NOS3 (100913437): nitric oxide synthase, endothelial [K13242; EC 1.14.13.39]
  PIK3CB (100929811): phosphatidylinositol 4,5-bisphosphate 3-kinase catalytic subunit beta isoform [K00922; EC 2.7.1.153]
  PIK3CA (100932099): phosphatidylinositol 4,5-bisphosphate 3-kinase catalytic subunit alpha isoform [K00922; EC 2.7.1.153]
  PIK3CD (105749979): phosphatidylinositol 4,5-bisphosphate 3-kinase catalytic subunit delta isoform [K00922; EC 2.7.1.153]
  PIK3R1 (100924976): phosphatidylinositol 3-kinase regulatory subunit alpha isoform X2 [K02649]
  PIK3R2 (100926892): phosphatidylinositol 3-kinase regulatory subunit beta [K02649]
  PIK3R3 (100935230): phosphatidylinositol 3-kinase regulatory subunit gamma isoform X1 [K02649]
  AKT3 (100913262): RAC-gamma serine/threonine-protein kinase [K04456; EC 2.7.11.1]
  AKT1 (100917987): RAC-alpha serine/threonine-protein kinase [K04456; EC 2.7.11.1]
  AKT2 (100925440): RAC-beta serine/threonine-protein kinase [K04456; EC 2.7.11.1]
  BAD (100923199): bcl2-associated agonist of cell death isoform X1 [K02158]
  BCL2L1 (100915548): bcl-2-like protein 1 isoform X1 [K04570]
  BCL2 (100934666): apoptosis regulator Bcl-2 [K02161]
  MAPK9 (100924267): mitogen-activated protein kinase 9 isoform X1 [K04440; EC 2.7.11.24]
  MAPK10 (100928480): mitogen-activated protein kinase 10 isoform X1 [K04440; EC 2.7.11.24]
  MAPK8 (100930815): mitogen-activated protein kinase 8 isoform X1 [K04440; EC 2.7.11.24]
  SOD2 (100922476): superoxide dismutase [Mn], mitochondrial [K04564; EC 1.15.1.1]
  PRKCA (100913337): protein kinase C alpha type [K02677; EC 2.7.11.13]
  POU2F3 (100914117): POU domain, class 2, transcription factor 3 isoform X4 [K09364]
  POU2F2 (100922903): POU domain, class 2, transcription factor 2 [K09364]
  POU2F1 (100935137): POU domain, class 2, transcription factor 1 isoform X1 [K09364]
  CD40 (100935349): tumor necrosis factor receptor superfamily member 5 [K03160]
  CD40LG (100918070): CD40 ligand [K03161]
  100927711: cytochrome P450 1A1 isoform X1 [K07408; EC 1.14.14.1]
  100921692: cytochrome P450 2J2 [K07418; EC 1.14.14.1, 1.14.14.73, 1.14.14.74, 1.14.14.75]
  100921949: cytochrome P450 2J2 [K07418; EC 1.14.14.1, 1.14.14.73, 1.14.14.74, 1.14.14.75]
  100922209: cytochrome P450 2J2-like isoform X1 [K07418; EC 1.14.14.1, 1.14.14.73, 1.14.14.74, 1.14.14.75]
  100922468: cytochrome P450 2J3-like isoform X3 [K07418; EC 1.14.14.1, 1.14.14.73, 1.14.14.74, 1.14.14.75]
  100922742: cytochrome P450 2J2 [K07418; EC 1.14.14.1, 1.14.14.73, 1.14.14.74, 1.14.14.75]
  100922989: cytochrome P450 2J2 [K07418; EC 1.14.14.1, 1.14.14.73, 1.14.14.74, 1.14.14.75]
  116419008: cytochrome P450 2J2 isoform X1 [K07418; EC 1.14.14.1, 1.14.14.73, 1.14.14.74, 1.14.14.75]
  AGER (100933743): advanced glycosylation end product-specific receptor isoform X2 [K19722]
  CYBB (100917667): cytochrome b-245 heavy chain [K21421; EC 1.-.-.-]
  NCF1 (100920650): neutrophil cytosol factor 1 [K08011]
  100932491: cytochrome b-245 light chain isoform X1 [K08009]
  NCF2 (100922051): neutrophil cytosol factor 2 [K08010]
  NCF4 (100934453): neutrophil cytosol factor 4 [K08012]
  RAC1 (100919657): ras-related C3 botulinum toxin substrate 1 isoform X1 [K04392]
  SRC (100926529): proto-oncogene tyrosine-protein kinase Src isoform X3 [K05704; EC 2.7.10.2]
  JAK2 (100927237): tyrosine-protein kinase JAK2 isoform X1 [K04447; EC 2.7.10.2]
  STAT3 (100933581): signal transducer and activator of transcription 3 isoform X1 [K04692]
  CDC42 (100918370): cell division control protein 42 homolog isoform X1 [K04393]
  MAP2K4 (100931587): dual specificity mitogen-activated protein kinase kinase 4 isoform X1 [K04430; EC 2.7.12.2]
  MAP2K7 (100926110): dual specificity mitogen-activated protein kinase kinase 7 isoform X1 [K04431; EC 2.7.12.2]
  FOS (100924435): proto-oncogene c-Fos [K04379]
  JUN (116423739): transcription factor AP-1 [K04448]
  100918907: C-C motif chemokine 2 [K14624]
  ICAM1 (100933797): intercellular adhesion molecule 1 [K06490]
  CXCL8 (100933600): interleukin-8 [K10030]
  MAP2K3 (100925586): dual specificity mitogen-activated protein kinase kinase 3 isoform X1 [K04432; EC 2.7.12.2]
  MAPK14 (100925013): mitogen-activated protein kinase 14 isoform X2 [K04441; EC 2.7.11.24]
  MAPK13 (100925447): mitogen-activated protein kinase 13 [K04441; EC 2.7.11.24]
  MAPK12 (100928729): mitogen-activated protein kinase 12 isoform X1 [K04441; EC 2.7.11.24]
  MAPK11 (100928990): LOW QUALITY PROTEIN: mitogen-activated protein kinase 11 [K04441; EC 2.7.11.24]
  100929168: ras-like protein [K02833]
  HRAS (116419913): GTPase HRas [K02833]
  KRAS (100915526): GTPase KRas isoform X1 [K07827]
  100927252: ras-related protein Rab-26-like [K07827]
  100929426: ras protein let-60-like [K07827]
  NRAS (100928986): GTPase NRas [K07828]
  MAPK1 (100913231): mitogen-activated protein kinase 1 isoform X1 [K04371; EC 2.7.11.24]
  MAPK3 (100934330): mitogen-activated protein kinase 3 [K04371; EC 2.7.11.24]
  RELA (100932473): transcription factor p65 [K04735]
  NFKB1 (100917619): nuclear factor NF-kappa-B p105 subunit isoform X1 [K02580]
  SELE (100921346): E-selectin isoform X1 [K06494]
  SELP (100920822): P-selectin [K06496]
  VCAM1 (100916035): vascular cell adhesion protein 1 isoform X2 [K06527]
  100934169: stromelysin-1 [K01394; EC 3.4.24.17]
  MMP9 (100934566): matrix metalloproteinase-9 [K01403; EC 3.4.24.35]
  FAS (105749219): tumor necrosis factor receptor superfamily member 6 [K04390]
  IL1B (100922350): interleukin-1 beta [K04519]
  IL6 (105750762): interleukin-6 [K05405]
  TNF (100921875): tumor necrosis factor [K03156]
  HSPD1 (100917239): 60 kDa heat shock protein, mitochondrial isoform X2 [K04077; EC 5.6.1.7]
  100923174: heat shock 70 kDa protein 1-like [K03283]
  HSPA8 (100932179): heat shock cognate 71 kDa protein [K03283]
  116419051: heat shock 70 kDa protein 6 [K03283]
  116423214: heat shock 70 kDa protein 1 [K03283]
  HSPA2 (100915898): heat shock-related 70 kDa protein 2 [K26598]
  HSPA4 (100915725): heat shock 70 kDa protein 4 [K09489]
  HSP90AB1 (100928900): heat shock protein HSP 90-beta [K04079]
  HSP90AA1 (100929957): heat shock protein HSP 90-alpha [K04079]
  HSP90B1 (100917881): endoplasmin [K09487]
  TLR2 (100932981): toll-like receptor 2 [K10159]
  100934317: lipopolysaccharide-binding protein [K05399]
  CD14 (100934480): monocyte differentiation antigen CD14 [K04391]
  LY96 (100930234): lymphocyte antigen 96 isoform X1 [K05400]
  TLR4 (100927125): toll-like receptor 4 [K10160]
  TIRAP (100913329): toll/interleukin-1 receptor domain-containing adapter protein isoform X1 [K05403]
  MYD88 (100927751): myeloid differentiation primary response protein MyD88 [K04729]
  IRAK4 (100934112): interleukin-1 receptor-associated kinase 4 [K04733; EC 2.7.11.1]
  IRAK1 (100923900): interleukin-1 receptor-associated kinase 1 isoform X1 [K04730; EC 2.7.11.1]
  TRAF6 (100922331): TNF receptor-associated factor 6 [K03175; EC 2.3.2.27]
  TAB1 (100917609): TGF-beta-activated kinase 1 and MAP3K7-binding protein 1 [K04403]
  TAB2 (100930713): TGF-beta-activated kinase 1 and MAP3K7-binding protein 2 isoform X1 [K04404]
  MAP3K7 (100920997): mitogen-activated protein kinase kinase kinase 7 isoform X1 [K04427; EC 2.7.11.25]
  CHUK (100913624): inhibitor of nuclear factor kappa-B kinase subunit alpha isoform X1 [K04467; EC 2.7.11.10]
  IKBKB (100928932): inhibitor of nuclear factor kappa-B kinase subunit beta isoform X1 [K07209; EC 2.7.11.10]
  IKBKG (100926701): NF-kappa-B essential modulator isoform X3 [K07210]
  NFKBIA (100919027): LOW QUALITY PROTEIN: NF-kappa-B inhibitor alpha [K04734]
  TICAM2 (105749707): TIR domain-containing adapter molecule 2 [K05409]
  TICAM1 (100921575): TIR domain-containing adapter molecule 1 isoform X1 [K05842]
  TRAF3 (100926344): TNF receptor-associated factor 3 isoform X1 [K03174]
  MIB2 (100913236): E3 ubiquitin-protein ligase MIB2 isoform X1 [K10645; EC 2.3.2.27]
  MIB1 (100915828): E3 ubiquitin-protein ligase MIB1 [K10645; EC 2.3.2.27]
  TANK (100933472): TRAF family member-associated NF-kappa-B activator isoform X1 [K12650]
  IKBKE (100934784): inhibitor of nuclear factor kappa-B kinase subunit epsilon isoform X1 [K07211; EC 2.7.11.10]
  TBK1 (100915362): serine/threonine-protein kinase TBK1 isoform X1 [K05410; EC 2.7.11.10]
  100933650: interferon regulatory factor 3 [K05411]
  100914703: interferon tau-2-like [K05414]
  100914965: interferon tau-like [K05414]
  100920968: interferon tau-2-like [K05414]
  116420987: interferon omega-1-like [K05414]
  116420989: interferon omega-1-like [K05414]
  100914443: interferon beta [K05415]
  CD36 (100916220): platelet glycoprotein 4 [K06259]
  PPARG (100934154): peroxisome proliferator-activated receptor gamma isoform X1 [K08530]
  RXRA (100926708): retinoic acid receptor RXR-alpha isoform X3 [K08524]
  RXRB (100914649): retinoic acid receptor RXR-beta isoform X2 [K08525]
  RXRG (100932014): retinoic acid receptor RXR-gamma isoform X1 [K08526]
  LYN (100929196): tyrosine-protein kinase Lyn isoform X1 [K05854; EC 2.7.10.2]
  PTK2 (100933019): focal adhesion kinase 1 isoform X6 [K05725; EC 2.7.10.2]
  VAV3 (100919264): guanine nucleotide exchange factor VAV3 [K05730]
  VAV2 (100926184): guanine nucleotide exchange factor VAV2 isoform X1 [K05730]
  VAV1 (100933888): proto-oncogene vav isoform X1 [K05730]
  TLR6 (100920495): toll-like receptor 6 [K10169]
  RAP1A (100935403): ras-related protein Rap-1A isoform X2 [K04353]
  RAP1B (100920135): ras-related protein Rap-1b [K07836]
  100918041: C-C motif chemokine 3 [K05408]
  100919171: C-C motif chemokine 3-like 1 [K05408]
  105750536: C-C motif chemokine 3 [K05408]
  111720949: C-C motif chemokine 3-like [K05408]
  100915440: growth-regulated alpha protein [K05505]
  IL12A (100914201): interleukin-12 subunit alpha [K05406]
  IL12B (100932486): interleukin-12 subunit beta [K05425]
  100919934: interleukin-18-like [K05482]
  IL18 (100920716): interleukin-18 [K05482]
  111719790: interleukin-18-like [K05482]
  HSPA5 (100923558): endoplasmic reticulum chaperone BiP [K09490; EC 5.6.1.10]
  ATF6 (100925183): cyclic AMP-dependent transcription factor ATF-6 alpha isoform X1 [K09054]
  DDIT3 (100931338): DNA damage-inducible transcript 3 protein [K04452]
  ITPR1 (100918532): inositol 1,4,5-trisphosphate receptor type 1 isoform X7 [K04958]
  CAMK2D (100913975): calcium/calmodulin-dependent protein kinase type II subunit delta isoform X1 [K04515; EC 2.7.11.17]
  CAMK2G (100916233): calcium/calmodulin-dependent protein kinase type II subunit gamma isoform X1 [K04515; EC 2.7.11.17]
  CAMK2B (100918427): calcium/calmodulin-dependent protein kinase type II subunit beta isoform X1 [K04515; EC 2.7.11.17]
  CAMK2A (100934917): calcium/calmodulin-dependent protein kinase type II subunit alpha isoform X1 [K04515; EC 2.7.11.17]
  EIF2AK3 (100915385): eukaryotic translation initiation factor 2-alpha kinase 3 isoform X1 [K08860; EC 2.7.11.1]
  EIF2S1 (100921025): eukaryotic translation initiation factor 2 subunit 1 [K03237]
  ATF4 (100913697): cyclic AMP-dependent transcription factor ATF-4 [K04374]
  ERN1 (100935398): serine/threonine-protein kinase/endoribonuclease IRE1 [K08852; EC 2.7.11.1, 3.1.26.-]
  TRAF2 (100934749): TNF receptor-associated factor 2 isoform X1 [K03173; EC 2.3.2.27]
  MAP3K5 (100917439): mitogen-activated protein kinase kinase kinase 5 [K04426; EC 2.7.11.25]
  XBP1 (100933113): LOW QUALITY PROTEIN: X-box-binding protein 1 [K09027]
  ABCA1 (100921930): phospholipid-transporting ATPase ABCA1 [K05641]
  ABCG1 (100932432): ATP-binding cassette sub-family G member 1 [K05679]
  NFE2L2 (100915496): nuclear factor erythroid 2-related factor 2 isoform X2 [K05638]
  PYCARD (100925851): apoptosis-associated speck-like protein containing a CARD [K12799]
  PYDC1 (105749479): pyrin domain-containing protein 1 [K12799]
  100935043: caspase-1 isoform X1 [K01370; EC 3.4.22.36]
  VLDLR (100927486): very low-density lipoprotein receptor isoform X1 [K20053]
  PDPK1 (100917568): 3-phosphoinositide-dependent protein kinase 1 isoform X1 [K06276; EC 2.7.11.1]
  GSK3B (100920192): glycogen synthase kinase-3 beta isoform X1 [K03083; EC 2.7.11.26]
  NFATC1 (100926364): nuclear factor of activated T-cells, cytoplasmic 1 isoform X1 [K04446]
  NFATC2 (100920251): nuclear factor of activated T-cells, cytoplasmic 2 isoform X2 [K17332]
  NFATC3 (100917473): nuclear factor of activated T-cells, cytoplasmic 3 isoform X1 [K17333]
  PLCB3 (100922938): 1-phosphatidylinositol 4,5-bisphosphate phosphodiesterase beta-3 [K05858; EC 3.1.4.11]
  PLCB2 (100929015): 1-phosphatidylinositol 4,5-bisphosphate phosphodiesterase beta-2 isoform X1 [K05858; EC 3.1.4.11]
  PLCB4 (100934049): 1-phosphatidylinositol 4,5-bisphosphate phosphodiesterase beta-4 isoform X1 [K05858; EC 3.1.4.11]
  PLCB1 (100934311): 1-phosphatidylinositol 4,5-bisphosphate phosphodiesterase beta-1 isoform X1 [K05858; EC 3.1.4.11]
  PLCG1 (100923119): 1-phosphatidylinositol 4,5-bisphosphate phosphodiesterase gamma-1 isoform X1 [K01116; EC 3.1.4.11]
  CALM2 (100920429): calmodulin-2 [K02183]
  CALML4 (100925046): calmodulin-like protein 4 [K02183]
  CALM1 (100929017): calmodulin-1 isoform X2 [K02183]
  CALM3 (100935134): calmodulin-3 isoform X1 [K02183]
  105750699: calmodulin-A [K02183]
  116419081: calmodulin [K02183]
  116423459: calmodulin-like [K02183]
  116423460: calmodulin-like [K02183]
  PPP3CC (100915297): serine/threonine-protein phosphatase 2B catalytic subunit gamma isoform isoform X2 [K04348; EC 3.1.3.16]
  PPP3CB (100917281): serine/threonine-protein phosphatase 2B catalytic subunit beta isoform isoform X1 [K04348; EC 3.1.3.16]
  PPP3CA (100918408): serine/threonine-protein phosphatase 2B catalytic subunit alpha isoform isoform X1 [K04348; EC 3.1.3.16]
  PPP3R1 (100918689): calcineurin subunit B type 1 isoform X2 [K06268]
  TNFSF10 (105750042): tumor necrosis factor ligand superfamily member 10 [K04721]
  105749071: tumor necrosis factor receptor superfamily member 10A isoform X1 [K04722]
  TNFRSF1A (100919788): tumor necrosis factor receptor superfamily member 1A [K03158]
  FASLG (100919776): tumor necrosis factor ligand superfamily member 6 isoform X1 [K04389]
  CASP8 (100931580): caspase-8 [K04398; EC 3.4.22.61]
  BID (100929676): BH3-interacting domain death agonist [K04726]
  100919671: cytochrome c 2 [K08738]
  111721251: cytochrome c [K08738]
  APAF1 (100932636): apoptotic protease-activating factor 1 isoform X1 [K02084]
  CASP9 (100931481): caspase-9 [K04399; EC 3.4.22.62]
  CASP3 (100922500): caspase-3 [K02187; EC 3.4.22.56]
  100922757: caspase-3-like [K02187; EC 3.4.22.56]
  CASP7 (100927801): caspase-7 [K04397; EC 3.4.22.60]
  TP53 (100922473): cellular tumor antigen p53 isoform X1 [K04451]

Name of this pathway: Lipid and atherosclerosis - Sarcophilus harrisii (Tasmanian devil)
KEGG pathway shr05417
Class: Human Diseases > Cardiovascular disease
